Organism: Magnolia biondii
Source: MapMan bin assignment (PLAZA 5.0)

Genes assigned to this bin (2):
- MBI13_g04767_MAGBIO
- MBI19_g17526_MAGBIO

MapMan bin: Cell cycle organisation > mitosis and meiosis > metaphase to anaphase transition > Anaphase-Promoting Complex/Cyclosome (APC/C)-dependent ubiquitination > E2 ubiquitin-conjugating protein
Identifier: 13.3.3.1.2
Parent bin: Cell cycle organisation > mitosis and meiosis > metaphase to anaphase transition > Anaphase-Promoting Complex/Cyclosome (APC/C)-dependent ubiquitination
